L-threonine degradation via oxydo-reductase pathway in Proteus mirabilis HI4320

Class: Amino-acid degradation. Proteins placed by automatic annotation (unreviewed entries).

Sub-pathway: glycine from L-threonine
Step 2 of 2: glycine C-acetyltransferase (EC 2.3.1.29). Genes: kbl (PMI3177, B4F133)
  glycine + acetyl-CoA = (2S)-2-amino-3-oxobutanoate + CoA [RHEA:20736]
